Pathway: Degradation of flavonoids - Saccharobesus litoralis
KEGG pathway cate00946
Organism: Saccharobesus litoralis (Prokaryotes > Bacteria > other Gammaproteobacteria > Saccharobesus)
Genes are placed on KEGG's reference pathway by orthology. The organism may not use every step.
Class: Metabolism > Biosynthesis of other secondary metabolites

Reactions
  Daidzin => Daidzein. Daidzin + H2O <=> Daidzein + beta-D-Glucose (R13051, EC 3.2.1.21). Catalysed by beta-glucosidase: C2869_16475.
  Genistin => Genistein. Genistin + H2O <=> Genistein + beta-D-Glucose (R13052, EC 3.2.1.21). Catalysed by beta-glucosidase: C2869_16475.
  Rutin => Isoquercitrin. Rutin + H2O <=> Isoquercitrin + beta-L-Rhamnose (R13063, EC 3.2.1.40). Catalysed by alpha-L-rhamnosidase: C2869_07035, C2869_03005, C2869_03510, C2869_07000, C2869_02990.
  Isoquercitrin => Quercetin. Isoquercitrin + H2O <=> Quercetin + beta-D-Glucose (R13065, EC 3.2.1.21). Catalysed by beta-glucosidase: C2869_16475.
  Naringin => Naringenin 7-O-beta-D-glucoside. Naringin + H2O <=> Naringenin 7-O-beta-D-glucoside + beta-L-Rhamnose (R13064, EC 3.2.1.40). Catalysed by alpha-L-rhamnosidase: C2869_07035, C2869_03005, C2869_03510, C2869_07000, C2869_02990.
  Naringenin 7-O-beta-D-glucoside => Naringenin. Naringenin 7-O-beta-D-glucoside + H2O <=> Naringenin + beta-D-Glucose (R13081, EC 3.2.1.21). Catalysed by beta-glucosidase: C2869_16475.
